NAD(+) biosynthesis in Campylobacter geochelonis

Class: Cofactor biosynthesis. Proteins placed by automatic annotation (unreviewed entries).

Sub-pathway: nicotinate D-ribonucleotide from nicotinate
Step 1 of 1: nicotinate phosphoribosyltransferase (EC 6.3.4.21). Genes: pncB (ERS672216_00553, A0A128EBV5)
  5-phospho-alpha-D-ribose 1-diphosphate + nicotinate + ATP + H2O = nicotinate beta-D-ribonucleotide + ADP + phosphate + diphosphate [RHEA:36163]

Sub-pathway: deamido-NAD(+) from nicotinate D-ribonucleotide
Step 1 of 1: nicotinate-nucleotide adenylyltransferase (EC 2.7.7.18). Genes: nadD (ERS672216_00845, A0A128EGG5)
  nicotinate beta-D-ribonucleotide + ATP + H(+) = deamido-NAD(+) + diphosphate [RHEA:22860]

Sub-pathway: NAD(+) from deamido-NAD(+) (ammonia route)
Step 1 of 1: NAD(+) synthase (EC 6.3.1.5). Genes: nadE (ERS672216_00802, A0A128EEC3)
  deamido-NAD(+) + NH4(+) + ATP = AMP + diphosphate + NAD(+) + H(+) [RHEA:21188]
